4-aminobutyrate degradation II

Organism: Zea mays
Source: MaizeCyc Gramene table (computationally predicted pathway/genome database)

Identifier: PWY-6537
Synonyms: 4-aminobutyrate degradation II; 4-aminobutanoic acid degradation II
Pathway class: 4-Aminobutanoate Degradation
Linked pathways: 4-aminobutanoate -> glutamate dependent acid resistance
Evidence in the reference record: experimental

Reactions in order:
1. 4-aminobutanoate + 2-oxoglutarate => succinate semialdehyde + L-glutamate (EC 2.6.1.19; GABATRANSAM-RXN)
   enzyme: 4-aminobutyrate transaminase, encoded by GBWI-57928
2. succinate semialdehyde + NADP+ + H2O => succinate + NADPH + 2 H+ (EC 1.2.1.79; SUCCSEMIALDDEHYDROG-RXN)
   no enzyme is linked to this step in the database

Genes (1): GBWI-57928
